Organism: Digitaria exilis
Source: MapMan bin assignment (PLAZA 5.0)

Genes assigned to this bin (2):
- Dexi3A01G0016290
- Dexi3A01G0016350

MapMan bin: Amino acid metabolism > degradation > arginine > urease accessory protein activities > urease accessory protein (ureG)
Identifier: 4.2.1.3.3
Parent bin: Amino acid metabolism > degradation > arginine > urease accessory protein activities
